# Leishmaniasis - Cricetulus griseus (Chinese hamster)
KEGG pathway cge05140
Organism: Cricetulus griseus (Chinese hamster) (Eukaryotes > Animals > Mammals > Rodents)
Genes are placed on KEGG's reference pathway by orthology. The organism may not use every step.
Class: Human Diseases > Infectious disease: parasitic

Leishmania is an intracellular protozoan parasite of macrophages that causes visceral, mucosal, and cutaneous diseases. The parasite is transmitted to humans by sandflies, where they survive and proliferate intracellularly by deactivating the macrophage. Successful infection of Leishmania is achieved by alteration of signaling events in the host cell, leading to enhanced production of the autoinhibitory molecules like TGF-beta and decreased induction of cytokines such as IL12 for protective immunity. Nitric oxide production is also inhibited. In addition, defective expression of major histocompatibility complex (MHC) genes silences subsequent T cell activation mediated by macrophages, resulting in abnormal immune responses.

Interactions and regulation (reference wiring, genes placed by orthology)
Tlr4/Tlr2 activates Myd88.
Tlr4/Tlr2 indirectly activates Nos2.
Myd88 activates Irak1/Irak4.
Irak1/Irak4 activates Traf6.
Traf6 activates the complex of Tab1/Tab2 + Map3k7.
The complex of Tab1/Tab2 + Map3k7 indirectly phosphorylates Nfkbib/Nfkbia.
Nfkbib/Nfkbia dissociates from Nfkb1/Rela.
Nfkb1/Rela induces expression of Il1a, Il1b, Il12a/Il12b and Tnf.
Nos2 activates Nitric oxide.
Il4 indirectly inhibits Nos2.
Il10 indirectly inhibits Nos2.
C3 binds Cr1l.
Cr1l indirectly activates Ptgs2.
Ptgs2 activates Prostaglandin E2.
C3 binds Itgam/Itgb2.
Itgam/Itgb2 indirectly activates Ptgs2.
Tgfb1/Tgfb2/Tgfb3 indirectly inhibits Nos2.
113831736 [IGH]/113831730 [IGH]/113838236 [IGH] binds Fcgr1a/103161891 [FCGR2A]/103161892 [FCGR3].
Fcgr1a/103161891 [FCGR2A]/103161892 [FCGR3] indirectly activates Mapk14 group (Mapk14, Mapk11, Mapk12, Mapk13) and Ptgs2.
Mapk14 group induces expression of Nos2 and Il12a/Il12b.
Eef1a2/Eef1a1/100770366 [EEF1A] activates Ptpn6.
Ptpn6 inhibits Mapk1/Mapk3 and Jak1/Jak2 by dephosphorylation.
Mapk1/Mapk3 activates Elk1 and 113834001 [JUN] by phosphorylation.
Elk1 induces expression of Fos.
Jak1/Jak2 activates Stat1 by phosphorylation.
Stat1 induces expression of Nos2, Il12a/Il12b and 100750512 [MHC2] group (100750512 [MHC2], 100759913 [MHC2], 100760208 [MHC2], 100759342 [MHC2], 100760794 [MHC2], 103161518 [MHC2], 100761373 [MHC2], 100752328 [MHC2], 100761951 [MHC2], 100766775 [MHC2], 100767068 [MHC2], 100762240 [MHC2], 100767639 [MHC2], 100774703 [MHC2], 100761082 [MHC2]).
N-Acylsphingosine inhibits Prkcb.
N-Acylsphingosine indirectly inhibits Mapk1/Mapk3.
Prkcb activates the complex of Ncf2 + Ncf4 + Ncf1.
Prkcb activates Mapk1/Mapk3 by phosphorylation.
The complex of Ncf2 + Ncf4 + Ncf1 dissociates from the complex of Cybb + 100766833 [CYBA].
Ifng binds the complex of Ifngr1 + Ifngr2.
The complex of Ifngr1 + Ifngr2 binds Jak1/Jak2.
The complex of Ifngr1 + Ifngr2 indirectly induces expression of Marcksl1/103163745 [MARCKSL1].

Genes
Tlr2 (100771475): LOW QUALITY PROTEIN: toll-like receptor 2 [K10159]
Tlr4 (100689329): toll-like receptor 4 precursor [K10160]
Myd88 (100775060): myeloid differentiation primary response protein MyD88 [K04729]
Irak1 (100773909): interleukin-1 receptor-associated kinase 1 isoform X6 [K04730; EC 2.7.11.1]
Irak4 (100751891): interleukin-1 receptor-associated kinase 4 isoform X1 [K04733; EC 2.7.11.1]
Traf6 (100753700): TNF receptor-associated factor 6 [K03175; EC 2.3.2.27]
Map3k7 (100774341): mitogen-activated protein kinase kinase kinase 7 isoform X2 [K04427; EC 2.7.11.25]
Tab1 (100771613): TGF-beta-activated kinase 1 and MAP3K7-binding protein 1 [K04403]
Tab2 (100759882): TGF-beta-activated kinase 1 and MAP3K7-binding protein 2 [K04404]
Nfkbib (100769201): NF-kappa-B inhibitor beta isoform X2 [K02581]
Nfkbia (100754153): NF-kappa-B inhibitor alpha isoform X2 [K04734]
Nfkb1 (100770607): nuclear factor NF-kappa-B p105 subunit isoform X3 [K02580]
Rela (100763542): transcription factor p65 isoform X4 [K04735]
Il1a (100769260): interleukin-1 alpha [K04383]
Il1b (100775079): interleukin-1 beta [K04519]
Il12a (100760602): interleukin-12 subunit alpha [K05406]
Il12b (100764758): interleukin-12 subunit beta [K05425]
Tnf (100764780): tumor necrosis factor isoform X1 [K03156]
Il4 (100755642): interleukin-4 [K05430]
Nos2 (100760062): nitric oxide synthase, inducible isoform X2 [K13241; EC 1.14.13.39]
Il10 (100759320): interleukin-10 isoform X1 [K05443]
Tgfb1 (100773359): transforming growth factor beta-1 proprotein isoform X2 [K13375]
Tgfb2 (100774918): transforming growth factor beta-2 proprotein isoform X1 [K13376]
Tgfb3 (100756831): transforming growth factor beta-3 proprotein isoform X1 [K13377]
C3 (100763958): complement C3 [K03990]
Cr1l (100772783): complement component receptor 1-like protein isoform X3 [K04011]
Itgam (100758889): integrin alpha-M isoform X2 [K06461]
Itgb2 (100756135): integrin beta-2 [K06464]
113831736: immunoglobulin heavy variable 3-48 [K06856]
113831730: uncharacterized protein LOC113831730 [K06856]
113838236: uncharacterized protein LOC113838236 [K06856]
Fcgr1a (100774550): high affinity immunoglobulin gamma Fc receptor I [K06498]
103161891: low affinity immunoglobulin gamma Fc region receptor III isoform X1 [K06472]
103161892: low affinity immunoglobulin gamma Fc region receptor IV isoform X2 [K06463]
Itga4 (100762323): integrin alpha-4 [K06483]
Itgb1 (100763033): integrin beta-1 isoform X2 [K05719]
Ptgs2 (100751220): prostaglandin G/H synthase 2 [K11987; EC 1.14.99.1]
Prkcb (100760922): protein kinase C beta type isoform X2 [K19662; EC 2.7.11.13]
Ncf1 (100769204): neutrophil cytosol factor 1 isoform X2 [K08011]
Ncf2 (100767090): neutrophil cytosol factor 2 isoform X1 [K08010]
Ncf4 (100773086): neutrophil cytosol factor 4 [K08012]
Cybb (100760802): cytochrome b-245 heavy chain [K21421; EC 1.-.-.-]
100766833: cytochrome b-245 light chain [K08009]
Mapk1 (100759514): mitogen-activated protein kinase 1 isoform X2 [K04371; EC 2.7.11.24]
Mapk3 (100753149): mitogen-activated protein kinase 3 isoform X2 [K04371; EC 2.7.11.24]
Elk1 (100763890): ETS domain-containing protein Elk-1 [K04375]
Fos (100689418): proto-oncogene c-Fos [K04379]
113834001: transcription factor AP-1 [K04448]
Mapk14 (100689104): mitogen-activated protein kinase 14 isoform X3 [K04441; EC 2.7.11.24]
Mapk11 (100759172): mitogen-activated protein kinase 11 isoform X2 [K04441; EC 2.7.11.24]
Mapk12 (100754042): mitogen-activated protein kinase 12 isoform X1 [K04441; EC 2.7.11.24]
Mapk13 (100763519): mitogen-activated protein kinase 13 isoform X2 [K04441; EC 2.7.11.24]
Ifng (100768486): interferon gamma isoform X2 [K04687]
Ifngr1 (100772793): interferon gamma receptor 1 [K05132]
Ifngr2 (100768877): interferon gamma receptor 2 isoform X3 [K05133]
Jak1 (100754824): tyrosine-protein kinase JAK1 isoform X1 [K11217; EC 2.7.10.2]
Jak2 (100769337): tyrosine-protein kinase JAK2 [K04447; EC 2.7.10.2]
Stat1 (100755609): signal transducer and activator of transcription 1-alpha/beta isoform X1 [K11220]
100750512: H-2 class II histocompatibility antigen, E-S beta chain isoform X2 [K06752]
100759913: RLA class II histocompatibility antigen, DP alpha-1 chain [K06752]
100760208: HLA class II histocompatibility antigen, DO alpha chain [K06752]
100759342: HLA class II histocompatibility antigen, DP beta 1 chain [K06752]
100760794: class II histocompatibility antigen, M alpha chain [K06752]
103161518: HLA class II histocompatibility antigen, DO beta chain [K06752]
100761373: rano class II histocompatibility antigen, A beta chain isoform X2 [K06752]
100752328: H-2 class II histocompatibility antigen, I-E alpha chain [K06752]
100761951: LOW QUALITY PROTEIN: H-2 class II histocompatibility antigen, I-E beta chain-like [K06752]
100766775: LOW QUALITY PROTEIN: H-2 class II histocompatibility antigen, E-S beta chain-like isoform X2 [K06752]
100767068: H-2 class II histocompatibility antigen, E-D beta chain [K06752]
100762240: H-2 class II histocompatibility antigen, E-D beta chain-like isoform X2 [K06752]
100767639: H-2 class II histocompatibility antigen, E-U alpha chain isoform X2 [K06752]
100774703: LOW QUALITY PROTEIN: H-2 class II histocompatibility antigen, E-S beta chain [K06752]
100761082: class II histocompatibility antigen, M beta 1 chain [K06752]
Marcksl1 (100758743): MARCKS-related protein isoform X2 [K13536]
103163745: LOW QUALITY PROTEIN: MARCKS-related protein-like [K13536]
100770366: elongation factor 1-alpha 1 [K03231]
Eef1a2 (100760295): elongation factor 1-alpha 2 [K03231]
Eef1a1 (100689276): elongation factor 1-alpha 1 [K03231]
Ptpn6 (100758996): tyrosine-protein phosphatase non-receptor type 6 [K05697; EC 3.1.3.48]

Compounds on the reference map, across all species
Calcium cation; N-Acylsphingosine; Arachidonate; Nitric oxide; Prostaglandin E2; Phosphatidylserine

Related pathways
Arachidonic acid metabolism; MAPK signaling pathway; Calcium signaling pathway; Ubiquitin mediated proteolysis; Phagosome; Complement and coagulation cascades; Toll-like receptor signaling pathway; JAK-STAT signaling pathway; Fc gamma R-mediated phagocytosis

References
Cunningham AC. Parasitic adaptive mechanisms in infection by leishmania. Exp Mol Pathol 72:132-41 (2002) doi:10.1006/exmp.2002.2418
Nandan D et al. Exploitation of host cell signaling machinery: activation of macrophage phosphotyrosine phosphatases as a novel mechanism of molecular microbial pathogenesis. J Leukoc Biol 67:464-70 (2000) doi:10.1002/jlb.67.4.464
Nandan D and Reiner NE. Attenuation of gamma interferon-induced tyrosine phosphorylation in mononuclear phagocytes infected with Leishmania donovani: selective inhibition of signaling through Janus kinases and Stat1. Infect Immun 63:4495-500 (1995) PMID:7591091
Nandan D et al. Activation of phosphotyrosine phosphatase activity attenuates mitogen-activated protein kinase signaling and inhibits c-FOS and nitric oxide synthase expression in macrophages infected with Leishmania donovani. Infect Immun 67:4055-63 (1999) doi:10.1128/IAI.67.8.4055-4063.1999
Reiner NE. Altered cell signaling and mononuclear phagocyte deactivation during intracellular infection. Immunol Today 15:374-81 (1994) PMID:7916951
Nandan D and Reiner NE. Leishmania donovani engages in regulatory interference by targeting macrophage protein tyrosine phosphatase SHP-1. Clin Immunol 114:266-77 (2005) doi:10.1016/j.clim.2004.07.017
Kima PE. The amastigote forms of Leishmania are experts at exploiting host cell processes to establish infection and persist. Int J Parasitol 37:1087-96 (2007) doi:10.1016/j.ijpara.2007.04.007
Forget G et al. Proteasome-mediated degradation of STAT1alpha following infection of macrophages with Leishmania donovani. J Biol Chem 280:30542-9 (2005) doi:10.1074/jbc.M414126200
Cameron P et al. Inhibition of lipopolysaccharide-induced macrophage IL-12 production by Leishmania mexicana amastigotes: the role of cysteine peptidases and the NF-kappaB signaling pathway. J Immunol 173:3297-304 (2004) doi:10.4049/jimmunol.173.5.3297
Tuon FF et al. Toll-like receptors and leishmaniasis. Infect Immun 76:866-72 (2008) doi:10.1128/IAI.01090-07
Kropf P et al. Infection of C57BL/10ScCr and C57BL/10ScNCr mice with Leishmania major reveals a role for Toll-like receptor 4 in the control of parasite replication. J Leukoc Biol 76:48-57 (2004) doi:10.1189/jlb.1003484
Feng GJ et al. Extracellular signal-related kinase (ERK) and p38 mitogen-activated protein (MAP) kinases differentially regulate the lipopolysaccharide-mediated induction of inducible nitric oxide synthase and IL-12 in macrophages: Leishmania phosphoglycans subvert macrophage IL-12 production by targeting ERK MAP kinase. J Immunol 163:6403-12 (1999)
Olivier M et al. Subversion mechanisms by which Leishmania parasites can escape the host immune response: a signaling point of view. Clin Microbiol Rev 18:293-305 (2005) doi:10.1128/CMR.18.2.293-305.2005
Matte C et al. Leishmania donovani-induced macrophages cyclooxygenase-2 and prostaglandin E2 synthesis. Parasite Immunol 23:177-84 (2001) doi:10.1046/j.1365-3024.2001.00372.x
Ghosh S et al. Leishmania donovani suppresses activated protein 1 and NF-kappaB activation in host macrophages via ceramide generation: involvement of extracellular signal-regulated kinase. Infect Immun 70:6828-38 (2002) doi:10.1128/IAI.70.12.6828-6838.2002
Bogdan C and Rollinghoff M. The immune response to Leishmania: mechanisms of parasite control and evasion. Int J Parasitol 28:121-34 (1998) PMID:9504340
Blanchette J et al. Regulation of macrophage nitric oxide production by the protein tyrosine phosphatase Src homology 2 domain phosphotyrosine phosphatase 1 (SHP-1). Immunology 127:123-33 (2009) doi:10.1111/j.1365-2567.2008.02929.x
Alexander J et al. Leishmania species: models of intracellular parasitism. J Cell Sci 112 Pt 18:2993-3002 (1999)
Denkers EY and Butcher BA. Sabotage and exploitation in macrophages parasitized by intracellular protozoans. Trends Parasitol 21:35-41 (2005) doi:10.1016/j.pt.2004.10.004
Lodge R et al. Leishmania donovani lipophosphoglycan blocks NADPH oxidase assembly at the phagosome membrane. Cell Microbiol 8:1922-31 (2006) doi:10.1111/j.1462-5822.2006.00758.x
de Freitas Balanco JM et al. Apoptotic mimicry by an obligate intracellular parasite downregulates macrophage microbicidal activity. Curr Biol 11:1870-3 (2001) doi:10.1016/S0960-9822(01)00563-2
Kane MM and Mosser DM. Leishmania parasites and their ploys to disrupt macrophage activation. Curr Opin Hematol 7:26-31 (2000) doi:10.1097/00062752-200001000-00006
de Almeida MC et al. Leishmanial infection: analysis of its first steps. A review. Mem Inst Oswaldo Cruz 98:861-70 (2003) doi:10.1590/S0074-02762003000700001
